Peptidoglycan recycling in Pseudoxanthomonas indica

Class: Cell wall biogenesis. Proteins placed by automatic annotation (unreviewed entries).

Member: anhydro-N-acetylmuramic acid kinase (EC 2.7.1.170). Genes: anmK (SAMN06296058_1657, A0A1T5KEW6)
  1,6-anhydro-N-acetyl-beta-muramate + ATP + H2O = N-acetyl-D-muramate 6-phosphate + ADP + H(+) [RHEA:24952]
Member: UDP-N-acetylmuramate L-alanyl-gamma-D-glutamyl-meso-2,6-diaminoheptanedioate ligase (EC 6.3.2.45). Genes: mpl (SAMN06296058_1132, A0A1T5JW67)
  UDP-N-acetyl-alpha-D-muramate + L-alanyl-gamma-D-glutamyl-meso-2,6-diaminopimelate + ATP = UDP-N-acetyl-alpha-D-muramoyl-L-alanyl-gamma-D-glutamyl-meso-2,6-diaminopimelate + ADP + phosphate + H(+) [RHEA:29563]
Other members. Genes: nagZ (SAMN06296058_3113, A0A1T5LVU4)
